# External stimuli response > temperature > cold response > ICE-CBF cold acclimation transcriptional cascade

Organism: Carica papaya
Source: MapMan bin assignment (PLAZA 5.0)

External stimuli response > temperature > cold response > ICE-CBF cold acclimation transcriptional cascade > transcription factor (ICE1/2) (2):
- Cpa.g.sc1024.1
- Cpa.g.sc70.77

External stimuli response > temperature > cold response > ICE-CBF cold acclimation transcriptional cascade > transcription factor (CBF/DREB1) (2):
Cpa.g.sc74.84 Cpa.g.sc20.67

Identifier: 26.4.3.4
Parent bin: External stimuli response > temperature > cold response
Child terms with annotated genes: External stimuli response > temperature > cold response > ICE-CBF cold acclimation transcriptional cascade > transcription factor (ICE1/2) (2); External stimuli response > temperature > cold response > ICE-CBF cold acclimation transcriptional cascade > transcription factor (CBF/DREB1) (2)
